A KEGG organism pathway
Organism: Parvibaculum lavamentivorans (Prokaryotes > Bacteria > Alphaproteobacteria > Parvibaculum)
Derived from the reference map by orthology, which does not show that the pathway is active here.

[Reaction sequence 1]
Step 1: Propanoyl-CoA => (S)-Methylmalonyl-CoA. ATP + Propanoyl-CoA + HCO3- <=> ADP + Orthophosphate + (S)-Methylmalonyl-CoA (R01859, EC 6.4.1.3). Catalysed by propionyl-CoA carboxylase alpha subunit: Plav_2772; propionyl-CoA carboxylase beta subunit: Plav_2771.
Step 2: (S)-Methylmalonyl-CoA <=> (R)-Methylmalonyl-CoA. (R)-Methylmalonyl-CoA <=> (S)-Methylmalonyl-CoA (R02765, EC 5.1.99.1). Catalysed by methylmalonyl-CoA/ethylmalonyl-CoA epimerase: Plav_3210.
Step 3: (R)-Methylmalonyl-CoA <=> Succinyl-CoA (R00833, EC 5.4.99.2). Catalysed by methylmalonyl-CoA mutase: Plav_1702.

[Further reactions]
Propenoyl-CoA <=> 3-Hydroxypropionyl-CoA. 3-Hydroxypropionyl-CoA <=> Propenoyl-CoA + H2O (R03045, EC 4.2.1.17). Catalysed by enoyl-CoA hydratase: Plav_3661; 3-hydroxyacyl-CoA dehydrogenase / enoyl-CoA hydratase / 3-hydroxybutyryl-CoA epimerase: Plav_0465.
3-Oxopropanoate => Acetyl-CoA. 3-Oxopropanoate + CoA + NAD+ <=> Acetyl-CoA + CO2 + NADH + H+ (R00705, EC 1.2.1.18, 1.2.1.27). Catalysed by malonate-semialdehyde dehydrogenase (acetylating) / methylmalonate-semialdehyde dehydrogenase: Plav_1446.
3-Oxopropanoate => Acetyl-CoA. 3-Oxopropanoate + CoA + NADP+ <=> Acetyl-CoA + CO2 + NADPH + H+ (R00706, EC 1.2.1.18). Catalysed by malonate-semialdehyde dehydrogenase (acetylating) / methylmalonate-semialdehyde dehydrogenase: Plav_1446.
(Z)-But-2-ene-1,2,3-tricarboxylate <=> (2S,3R)-3-Hydroxybutane-1,2,3-tricarboxylate. (2S,3R)-3-Hydroxybutane-1,2,3-tricarboxylate <=> (Z)-But-2-ene-1,2,3-tricarboxylate + H2O (R04425, EC 4.2.1.99). Catalysed by aconitate hydratase A / 2-methylisocitrate dehydratase: Plav_1402.
(2S,3R)-3-Hydroxybutane-1,2,3-tricarboxylate <=> Succinate. (2S,3R)-3-Hydroxybutane-1,2,3-tricarboxylate <=> Pyruvate + Succinate (R00409, EC 4.1.3.30). Catalysed by isocitrate/methylisocitrate lyase: Plav_0592.
Propanoyl-CoA <=> Propionyladenylate. Propionyladenylate + CoA <=> AMP + Propanoyl-CoA (R00926, EC 6.2.1.1, 6.2.1.17). Catalysed by acetyl-CoA synthetase: Plav_1331; propionyl-CoA synthetase: Plav_2084.
Propionyladenylate <=> Propanoate. ATP + Propanoate <=> Diphosphate + Propionyladenylate (R01354, EC 6.2.1.1, 6.2.1.17). Catalysed by acetyl-CoA synthetase: Plav_1331; propionyl-CoA synthetase: Plav_2084.
Propanoyl phosphate <=> Propanoyl-CoA. Propanoyl-CoA + Orthophosphate <=> Propanoyl phosphate + CoA (R00921, EC 2.3.1.8). Catalysed by phosphate acetyltransferase: Plav_3451.
Enzyme N6-(dihydrolipoyl)lysine => Enzyme N6-(lipoyl)lysine. Enzyme N6-(dihydrolipoyl)lysine + NAD+ <=> Enzyme N6-(lipoyl)lysine + NADH + H+ (R07618, EC 1.8.1.4). Catalysed by dihydrolipoyl dehydrogenase: Plav_1456, Plav_3138.
Propanoate <=> Propanoyl phosphate. ATP + Propanoate <=> ADP + Propanoyl phosphate (R01353, EC 2.7.2.1). Catalysed by acetate kinase: Plav_3453.
Propenoyl-CoA => Propanoyl-CoA. Propanoyl-CoA + NADP+ <=> Propenoyl-CoA + NADPH + H+ (R00919, EC 1.3.1.-). Catalysed by acrylyl-CoA reductase (NADPH): Plav_0752.
3-Oxopropanoate <=> beta-Alanine. L-Alanine + 3-Oxopropanoate <=> Pyruvate + beta-Alanine (R00907, EC 2.6.1.18). Catalysed by beta-alanine--pyruvate transaminase: Plav_0278.
Acetyl-CoA => Malonyl-CoA. ATP + Acetyl-CoA + HCO3- <=> ADP + Orthophosphate + Malonyl-CoA (R00742, EC 6.4.1.2). Catalysed by acetyl-CoA carboxylase, biotin carboxylase subunit: Plav_3292; acetyl-CoA carboxylase carboxyl transferase subunit alpha: Plav_1724; acetyl-CoA carboxylase carboxyl transferase subunit beta: Plav_0141; acetyl-CoA carboxylase biotin carboxyl carrier protein: Plav_2982, Plav_3291.
(S)-Methylmalonate semialdehyde => Propanoyl-CoA. (S)-Methylmalonate semialdehyde + CoA + NAD+ <=> Propanoyl-CoA + CO2 + NADH + H+ (R00935, EC 1.2.1.27). Catalysed by malonate-semialdehyde dehydrogenase (acetylating) / methylmalonate-semialdehyde dehydrogenase: Plav_1446.
Succinate <=> Succinyl-CoA. ATP + Succinate + CoA <=> ADP + Orthophosphate + Succinyl-CoA (R00405, EC 6.2.1.5). Catalysed by succinyl-CoA synthetase alpha subunit: Plav_1453; succinyl-CoA synthetase beta subunit: Plav_1452.

The pathway described above: Propanoate metabolism - Parvibaculum lavamentivorans
KEGG pathway pla00640
Class: Metabolism > Carbohydrate metabolism

[Modules complete in this genome]
Propanoyl-CoA metabolism, propanoyl-CoA => succinyl-CoA (M00741)
